Coenzyme A biosynthesis in Marinomonas communis

Class: Cofactor biosynthesis. Proteins placed by automatic annotation (unreviewed entries).

Sub-pathway: CoA from (R)-pantothenate
Step 1 of 5: pantothenate kinase (EC 2.7.1.33). Genes: coaX (C8D85_3515, A0A4R6WWQ7)
  (R)-pantothenate + ATP = (R)-4'-phosphopantothenate + ADP + H(+) [RHEA:16373]
Step 3 of 5: phosphopantothenoylcysteine decarboxylase (EC 4.1.1.36); phosphopantothenate--cysteine ligase (CTP) (EC 6.3.2.5). Genes: coaBC (C8D85_1302, A0A4R6XA82)
  N-[(R)-4-phosphopantothenoyl]-L-cysteine + H(+) = (R)-4'-phosphopantetheine + CO2 [RHEA:16793]
  (R)-4'-phosphopantothenate + L-cysteine + CTP = N-[(R)-4-phosphopantothenoyl]-L-cysteine + CMP + diphosphate + H(+) [RHEA:19397]
Step 4 of 5: pantetheine-phosphate adenylyltransferase (EC 2.7.7.3). Genes: coaD (C8D85_1323, A0A4R6X4B5)
  (R)-4'-phosphopantetheine + ATP + H(+) = 3'-dephospho-CoA + diphosphate [RHEA:19801]
Step 5 of 5: dephospho-CoA kinase (EC 2.7.1.24). Genes: coaE (C8D85_0484, A0A4R6XBX2)
  3'-dephospho-CoA + ATP = ADP + CoA + H(+) [RHEA:18245]
